EMBL GEMs Mesorhizobium plurifarium: Histidine metabolism
Organism: Mesorhizobium plurifarium
16 reactions and 22 genes.
The model file names no subsystems; reactions are grouped by the subsystem or pathway that their identifiers have in BiGG, VMH, KEGG or MetaCyc, so a group may be only a fragment of its pathway.

reaction | equation | compartment | EC | gene rule | PMID
ALLTAHr: Allantoate amidinohydrolase  reversible | Allantoate + H2O <=> (-)-Ureidoglycolate + Urea | cytosol | 3.5.3.4 | MPLDJ20_RS03215 | -
PRPPS: Phosphoribosylpyrophosphate synthetase | ATP + Alpha-D-Ribose 5-phosphate <=> AMP + H+ + 5-Phospho-alpha-D-ribose 1-diphosphate | cytosol | 2.7.6.1 | MPLDJ20_RS27130 | -
ATPPRT: ATP phosphoribosyltransferase | ATP + 5-Phospho-alpha-D-ribose 1-diphosphate => Diphosphate + 1-(5-Phosphoribosyl)-ATP | cytosol | 2.4.2.17 | hisG | -
PRATPP: Phosphoribosyl-ATP pyrophosphatase | H2O + 1-(5-Phosphoribosyl)-ATP => H+ + Diphosphate + 1-(5-Phosphoribosyl)-AMP | cytosol | 3.6.1.31 | MPLDJ20_RS04795 or MPLDJ20_RS19510 | -
PRAMPC: Phosphoribosyl-AMP cyclohydrolase | H2O + 1-(5-Phosphoribosyl)-AMP => 1-(5-Phosphoribosyl)-5-[(5-phosphoribosylamino)methylideneamino]imidazole-4-carboxamide | cytosol | 3.5.4.19 | MPLDJ20_RS04795 | -
PRMICI: 1-(5-phosphoribosyl)-5-[(5-phosphoribosylamino)methylideneamino)imidazole-4-carboxamide isomerase | 1-(5-Phosphoribosyl)-5-[(5-phosphoribosylamino)methylideneamino]imidazole-4-carboxamide <=> 5-[(5-phospho-1-deoxyribulos-1-ylamino)methylideneamino]-1-(5-phosphoribosyl)imidazole-4-carboxamide | cytosol | 5.3.1.16 | MPLDJ20_RS19525 | -
IG3PS: Imidazole-glycerol-3-phosphate synthase | L-Glutamine + 5-[(5-phospho-1-deoxyribulos-1-ylamino)methylideneamino]-1-(5-phosphoribosyl)imidazole-4-carboxamide => 5-Amino-1-(5-Phospho-D-ribosyl)imidazole-4-carboxamide + D-erythro-1-(Imidazol-4-yl)glycerol 3-phosphate + L-Glutamate + H+ | cytosol | 4.1.3.- | MPLDJ20_RS19515 and MPLDJ20_RS19535 | -
IGPDH: Imidazoleglycerol-phosphate dehydratase | D-erythro-1-(Imidazol-4-yl)glycerol 3-phosphate => H2O + 3-(Imidazol-4-yl)-2-oxopropyl phosphate | cytosol | 4.2.1.19 | MPLDJ20_RS19545 | -
HSTPT: Histidinol-phosphate transaminase | L-Glutamate + 3-(Imidazol-4-yl)-2-oxopropyl phosphate => 2-Oxoglutarate + L-Histidinol phosphate | cytosol | 2.6.1.9 | MPLDJ20_RS05185 or MPLDJ20_RS12070 or MPLDJ20_RS25700 | -
HISTP: Histidinol-phosphatase | H2O + L-Histidinol phosphate => L-Histidinol + Phosphate | cytosol | 3.1.3.15 | MPLDJ20_RS33480 | -
HISTD: Histidinol dehydrogenase | H2O + L-Histidinol + 2 NAD+ => 3 H+ + L-Histidine + 2 NADH | cytosol | 1.1.1.23 | MPLDJ20_RS24910 or MPLDJ20_RS26315 | -
HISDr: Histidase r | L-Histidine => Ammonium + Urocanate | cytosol | 4.3.1.3 | MPLDJ20_RS00980 or MPLDJ20_RS11520 or MPLDJ20_RS18610 | -
URCN: Urocanase | H2O + Urocanate => 4-Imidazolone-5-propanoate | cytosol | 4.2.1.49 | MPLDJ20_RS18600 | -
IZPN: Imidazolonepropionase | H2O + 4-Imidazolone-5-propanoate => H+ + N-Formimidoyl-L-glutamate | cytosol | 3.5.2.7 | MPLDJ20_RS18615 | -
FORGLUIH | 2 H+ + H2O + N-Formimidoyl-L-glutamate => Ammonia + N-Formyl-L-glutamate | cytosol | 3.5.3.13 | MPLDJ20_RS18620 | -
NFORGLUAH: N-Formyl-L-glutamate amidohydrolase | H2O + N-Formyl-L-glutamate => Formate + L-Glutamate + 2 H+ | cytosol | 3.5.1.68 | MPLDJ20_RS18605 | -